MapMan bin: Coenzyme metabolism > chlorophyll metabolism > chlorophyll biosynthesis > magnesium-chelatase complex > component CHLI
Species: Marchantia polymorpha
Database: MapMan bin assignment (PLAZA 5.0)
Identifier: 7.13.1.1.3
Parent bin: Coenzyme metabolism > chlorophyll metabolism > chlorophyll biosynthesis > magnesium-chelatase complex

Genes assigned to this bin (1):
- Mapoly0040s0099
